Organism: Arabidopsis halleri
Source: PlantRegMap
Method: promoter scan with the factor's binding motif, no further support

Genes with the motif in their promoter (143):
Araha.0306s0009, Araha.0473s0001, Araha.0783s0019, Araha.0947s0002, Araha.1010s0001, Araha.10305s0002, Araha.10656s0011, Araha.11024s0006, Araha.1138s0016, Araha.11756s0120, Araha.11756s0170, Araha.11756s0340, Araha.11756s0399, Araha.12103s0001, Araha.12146s0012, Araha.12146s0013, Araha.12476s0001, Araha.12776s0012, Araha.12913s0001, Araha.12977s0007, Araha.12977s0008, Araha.1306s0005, Araha.13289s0002, Araha.13883s0002, Araha.13956s0001,
Araha.1433s0001, Araha.1454s0001, Araha.14613s0001, Araha.1474s0011, Araha.14758s0006, Araha.14926s0005, Araha.14926s0006, Araha.15199s0002, Araha.1541s0001, Araha.15521s0016, Araha.1578s0011, Araha.16220s0005, Araha.16220s0006, Araha.1744s0016, Araha.17497s0001, Araha.18120s0001, Araha.1819s0001, Araha.1832s0003, Araha.1832s0008, Araha.1854s0002, Araha.1854s0003, Araha.18696s0004, Araha.1932s0002, Araha.2031s0003, Araha.20476s0001,
Araha.20726s0002, Araha.20895s0002, Araha.2119s0001, Araha.21506s0002, Araha.22229s0005, Araha.22577s0002, Araha.2258s0005, Araha.2296s0019, Araha.2296s0020, Araha.23046s0002, Araha.23851s0001, Araha.27034s0002, Araha.2716s0010, Araha.2773s0024, Araha.2773s0025, Araha.2866s0010, Araha.29128s0002, Araha.29780s0001, Araha.30133s0002, Araha.3067s0003, Araha.30886s0003, Araha.31722s0001, Araha.31727s0003, Araha.31737s0004, Araha.31737s0006,
Araha.3179s0014, Araha.3205s0030, Araha.3206s0003, Araha.3212s0003, Araha.32379s0002, Araha.33356s0004, Araha.33985s0002, Araha.3403s0005, Araha.3451s0008, Araha.3495s0021, Araha.3644s0005, Araha.3669s0003, Araha.3691s0003, Araha.3845s0007, Araha.39277s0002, Araha.39361s0001, Araha.39640s0003, Araha.3975s0003, Araha.40961s0001, Araha.41733s0001, Araha.41733s0002, Araha.41812s0002, Araha.4229s0004, Araha.43531s0001, Araha.4353s0010,
Araha.43914s0003, Araha.44086s0001, Araha.4507s0012, Araha.4538s0031, Araha.46337s0001, Araha.4660s0004, Araha.4685s0006, Araha.4760s0001, Araha.47651s0002, Araha.48383s0001, Araha.4938s0002, Araha.4940s0011, Araha.4949s0002, Araha.50753s0005, Araha.5101s0005, Araha.51292s0003, Araha.5385s0001, Araha.5597s0010, Araha.58825s0001, Araha.5940s0002, Araha.5942s0001, Araha.59731s0001, Araha.6174s0031, Araha.61945s0001, Araha.6236s0008,
Araha.65334s0001, Araha.6635s0002, Araha.6635s0004, Araha.6751s0003, Araha.6812s0004, Araha.6847s0003, Araha.6900s0010, Araha.70819s0001, Araha.7402s0009, Araha.7767s0015, Araha.8353s0001, Araha.8678s0011, Araha.8802s0001, Araha.8819s0022, Araha.8849s0001, Araha.9032s0004, Araha.9118s0003, Araha.9123s0001

Regulon: Araha.13289s0003 targets
